Organism: Natranaerobius trueperi. Proteins placed by automatic annotation (unreviewed entries).

Member: phosphate propanoyltransferase (EC 2.3.1.222). Genes: CDO51_10365 (A0A226BVU6)
  propanoyl-CoA + phosphate = propanoyl phosphate + CoA [RHEA:28046]

Pathway: 1,2-propanediol degradation (polyol metabolism) in Natranaerobius trueperi.
